A KEGG organism pathway
Organism: Stenotrophomonas pavanii (Prokaryotes > Bacteria > other Gammaproteobacteria > Stenotrophomonas)
Genes are placed on KEGG's reference pathway by orthology. The organism may not use every step.

Reactions
  D-Glucose 1-phosphate => dTDP-glucose. dTTP + D-Glucose 1-phosphate <=> Diphosphate + dTDP-glucose (R02328, EC 2.7.7.24). Catalysed by glucose-1-phosphate thymidylyltransferase: rfbA (STNY_R05720).
  dTDP-glucose => dTDP-4-oxo-6-deoxy-D-glucose. dTDP-glucose <=> dTDP-4-oxo-6-deoxy-D-glucose + H2O (R06513, EC 4.2.1.46). Catalysed by dTDP-glucose 4,6-dehydratase: rfbB (STNY_R05710).

Compounds on the reference map, across all species
D-Glucose 1-phosphate; dTDP-glucose; dTDP-4-amino-4,6-dideoxy-D-glucose; Acarbose; dTDP-4-oxo-6-deoxy-D-glucose; Validamycin A; 2-epi-5-epi-Valiolone; 2-epi-5-epi-Valiolone 7-phosphate; 5-epi-Valiolone 7-phosphate; 5-epi-Valiolone; 2-Keto-5-epi-valiolone; Valienone; Valienone 7-phosphate; Salbostatin; Cetoniacytone A; Validoxylamine A; alpha-D-Sedoheptulopyranose 7-phosphate; Acarbose 7IV-phosphate; 5-epi-Valiolol 7-phosphate; 1-epi-Valienol 7-phosphate; 1,7-Diphospho-1-epi-valienol; NDP-1-epi-valienol 7-phosphate; dTDP-acarviose-7-phosphate; 1-epi-Valienol 1-phosphate; NDP-1-epi-valienol; Salbostatin 6'-phosphate; Validamine 7-phosphate; Validone 7-phosphate; Validoxylamine A 7'-phosphate; 2-Amino-5-epi-valiolone; 2-Aminovalienone; Cetoniacytone B; Validamycin B; Valienol 1-phosphate; GDP-valienol; Valienol 7-phosphate

This pathway is Acarbose and validamycin biosynthesis - Stenotrophomonas pavanii.
KEGG pathway spaq00525
Class: Metabolism > Biosynthesis of other secondary metabolites

Related pathways
  Pentose phosphate pathway; Amino sugar and nucleotide sugar metabolism
